MapMan bin: Protein biosynthesis > ribosome biogenesis > small ribosomal subunit (SSU) > SSU proteome > component RPS3
Species: Saccharum spontaneum
Database: MapMan bin assignment (PLAZA 5.0)
Identifier: 17.1.3.1.3
Parent bin: Protein biosynthesis > ribosome biogenesis > small ribosomal subunit (SSU) > SSU proteome

Genes assigned to this bin (6):
- Sspon.02G0034090-1P
- Sspon.02G0034090-2C
- Sspon.06G0010630-1A
- Sspon.06G0010630-2B
- Sspon.06G0010630-3C
- Sspon.06G0010630-4D
